Alanine, aspartate and glutamate metabolism - Methanobrevibacter millerae
KEGG pathway mmil00250
Organism: Methanobrevibacter millerae (Prokaryotes > Archaea > Methanobacteriota > Methanobrevibacter)
The steps and any description are KEGG's general ones. This genome's genes are matched to them by orthology.
Class: Metabolism > Amino acid metabolism

Reactions:
- L-Glutamate <=> Ammonia + 2-Oxoglutarate. L-Glutamate + NADP+ + H2O <=> 2-Oxoglutarate + Ammonia + NADPH + H+ (R00248, EC 1.4.1.4). Catalysed by glutamate dehydrogenase (NADP+): gdhA (sm9_1844).
- L-Glutamate => L-Glutamine. ATP + L-Glutamate + Ammonia <=> ADP + Orthophosphate + L-Glutamine (R00253, EC 6.3.1.2). Catalysed by glutamine synthetase: glnA1 (sm9_1450), glnA2 (sm9_2168).
- L-Glutamine => Ammonia + L-Glutamate. L-Glutamine + H2O <=> L-Glutamate + Ammonia (R00256, EC 3.5.1.2, 6.3.5.5). Catalysed by carbamoyl-phosphate synthase large subunit: carB (sm9_0529); carbamoyl-phosphate synthase small subunit: carA (sm9_0528); phosphoribosylformylglycinamidine synthase subunit PurQ / glutaminase: purQ (sm9_1483).
- L-Glutamine => Carbamoyl phosphate. 2 ATP + L-Glutamine + HCO3- + H2O <=> 2 ADP + Orthophosphate + L-Glutamate + Carbamoyl phosphate (R00575, EC 6.3.5.5). Catalysed by carbamoyl-phosphate synthase large subunit: carB; carbamoyl-phosphate synthase small subunit: carA.
- 2-Oxoglutaramate => 2-Oxoglutarate. 2-Oxoglutaramate + H2O <=> 2-Oxoglutarate + Ammonia (R00269, EC 3.5.1.3). Catalysed by omega-amidase: aguB (sm9_0516).
- L-Glutamine => D-Glucosamine 6-phosphate. L-Glutamine + D-Fructose 6-phosphate <=> L-Glutamate + D-Glucosamine 6-phosphate (R00768, EC 2.6.1.16). Catalysed by glutamine---fructose-6-phosphate transaminase (isomerizing): sm9_1820, glmS (sm9_1481).
- L-Glutamine => 5-Phosphoribosylamine. 5-Phosphoribosylamine + Diphosphate + L-Glutamate <=> L-Glutamine + 5-Phospho-alpha-D-ribose 1-diphosphate + H2O (R01072, EC 2.4.2.14). Catalysed by amidophosphoribosyltransferase: purF (sm9_1378).
- 2-Oxosuccinamate => Oxaloacetate. 2-Oxosuccinamate + H2O <=> Oxaloacetate + Ammonia (R00348, EC 3.5.1.3). Catalysed by omega-amidase: aguB.
- L-Aspartate <=> Oxaloacetate. L-Aspartate + 2-Oxoglutarate <=> Oxaloacetate + L-Glutamate (R00355, EC 2.6.1.1). Catalysed by aspartate aminotransferase: sm9_1709, sm9_0366.
- L-Aspartate <=> L-Asparagine. ATP + L-Aspartate + L-Glutamine + H2O <=> AMP + Diphosphate + L-Asparagine + L-Glutamate (R00578, EC 6.3.5.4). Catalysed by asparagine synthase (glutamine-hydrolysing): asnB (sm9_0885).
- L-Aspartate => N6-(1,2-Dicarboxyethyl)-AMP. GTP + IMP + L-Aspartate <=> GDP + Orthophosphate + N6-(1,2-Dicarboxyethyl)-AMP (R01135, EC 6.3.4.4). Catalysed by adenylosuccinate synthase: purA (sm9_1616).
- N6-(1,2-Dicarboxyethyl)-AMP => Fumarate. N6-(1,2-Dicarboxyethyl)-AMP <=> Fumarate + AMP (R01083, EC 4.3.2.2). Catalysed by adenylosuccinate lyase: purB (sm9_0165).
- L-Aspartate => N-Carbamoyl-L-aspartate. Carbamoyl phosphate + L-Aspartate <=> Orthophosphate + N-Carbamoyl-L-aspartate (R01397, EC 2.1.3.2). Catalysed by aspartate carbamoyltransferase catalytic subunit: pyrB (sm9_0002); aspartate carbamoyltransferase regulatory subunit: pyrI (sm9_1814).
- L-Aspartate => N-(L-Arginino)succinate. ATP + L-Citrulline + L-Aspartate <=> AMP + Diphosphate + N-(L-Arginino)succinate (R01954, EC 6.3.4.5). Catalysed by argininosuccinate synthase: argG (sm9_2102).
- N-(L-Arginino)succinate => Fumarate. N-(L-Arginino)succinate <=> Fumarate + L-Arginine (R01086, EC 4.3.2.1). Catalysed by argininosuccinate lyase: argH (sm9_0854).
